Betalain biosynthesis in Candida tropicalis (strain ATCC MYA-3404 / T1)
Subsystem of Path2Models BMID000000141934, a genome-scale metabolic model of Candida tropicalis (strain ATCC MYA-3404 / T1). It holds 1 reaction and 1 gene.
The model assigns no subsystems; reactions are grouped by the KEGG pathway of their KEGG reaction, so a group may be only a fragment of its pathway. Arrows are two-way because the pipeline did not curate directions.

reaction | equation | compartment | EC | gene rule | PMID
S-Adenosyl-L-methionine:catechol O-methyltransferase | H(+) + S-adenosyl-L-homocysteine + 3-methoxytyramine <-> S-adenosyl-L-methionine + dopamine | intracellular | 2.1.1.6 | CTRG_04975 | -